# Lipid metabolism > lipid A biosynthesis > UDP-N-acetylglucosamine O-acyltransferase (LpxA)

Organism: Salvia bowleyana
Source: MapMan bin assignment (PLAZA 5.0)

Genes assigned to this bin (1):
- SalBow6G0258

Identifier: 5.6.1
Parent bin: Lipid metabolism > lipid A biosynthesis
